# Propanoate metabolism - Borreliella yangtzensis
KEGG pathway byn00640
Organism: Borreliella yangtzensis (Prokaryotes > Bacteria > Spirochaetota > Borreliella)
Projected from a reference pathway through KEGG orthologs, so not all of it need apply to this organism.
Class: Metabolism > Carbohydrate metabolism

[Reactions]
  Propanoyl phosphate <=> Propanoyl-CoA. Propanoyl-CoA + Orthophosphate <=> Propanoyl phosphate + CoA (R00921, EC 2.3.1.8). Catalysed by phosphate acetyltransferase: pta (QIA34_03495).
  Propanoate <=> Propanoyl phosphate. ATP + Propanoate <=> ADP + Propanoyl phosphate (R01353, EC 2.7.2.1). Catalysed by acetate kinase: QIA34_03685.
  2-Hydroxybutanoic acid <=> 2-Oxobutanoate. 2-Hydroxybutanoic acid + NAD+ <=> 2-Oxobutanoate + NADH + H+ (R01000, EC 1.1.1.27). Catalysed by L-lactate dehydrogenase: QIA34_00990.
  Glycerone phosphate => Methylglyoxal. Glycerone phosphate <=> Methylglyoxal + Orthophosphate (R01016, EC 4.2.3.3). Catalysed by methylglyoxal synthase: mgsA (QIA34_02345).
